Organism: Paenibacillus lutrae. Proteins placed by automatic annotation (unreviewed entries).

Sub-pathway: L-homocysteine from S-adenosyl-L-homocysteine
Step 1 of 1: adenosylhomocysteinase (EC 3.13.2.1). Genes: ahcY (EDM21_07525, A0A7X3JYP9)
  S-adenosyl-L-homocysteine + H2O = L-homocysteine + adenosine [RHEA:21708]

Pathway: L-homocysteine biosynthesis (amino-acid biosynthesis) in Paenibacillus lutrae.
